Organism: Scyliorhinus torazame. Proteins placed by automatic annotation (unreviewed entries).

Sub-pathway: (S)-lactate from pyruvate
Step 1 of 1: L-lactate dehydrogenase (EC 1.1.1.27). Genes: scyTo_0015476 (A0A401PTB7), scyTo_0017499 (A0A401PUC9)
  (S)-lactate + NAD(+) = pyruvate + NADH + H(+) [RHEA:23444]

Not placed at a step:
Other members. Genes: scyTo_0015771 (A0A401PYA7)

Pathway: pyruvate fermentation to lactate (fermentation) in Scyliorhinus torazame.
